Organism: Aliivibrio wodanis. Proteins placed by automatic annotation (unreviewed entries).

Sub-pathway: S-adenosyl-L-methionine from L-methionine
Step 1 of 1: methionine adenosyltransferase (EC 2.5.1.6). Genes: metK (AWOD_I_2246, A0A090IVB2)
  L-methionine + ATP + H2O = S-adenosyl-L-methionine + phosphate + diphosphate [RHEA:21080]

Pathway: S-adenosyl-L-methionine biosynthesis (amino-acid biosynthesis) in Aliivibrio wodanis.
